Organism: Nothoprocta pentlandii. Proteins placed by automatic annotation (unreviewed entries).

Sub-pathway: UDP-alpha-D-glucuronate from UDP-alpha-D-glucose
Step 1 of 1: UDP-glucose 6-dehydrogenase (EC 1.1.1.22). Genes: Ugdh_0 (NOTPEN_R04235, A0A7K6ZFJ7), Ugdh_1 (NOTPEN_R00992, A0A7K7AB28)
  UDP-alpha-D-glucose + 2 NAD(+) + H2O = UDP-alpha-D-glucuronate + 2 NADH + 3 H(+) [RHEA:23596]

Pathway: UDP-alpha-D-glucuronate biosynthesis (nucleotide-sugar biosynthesis) in Nothoprocta pentlandii.
